Pathway: Protein export - Scyliorhinus torazame (cloudy catshark)
KEGG pathway stoz03060
Organism: Scyliorhinus torazame (cloudy catshark) (Eukaryotes > Animals > other Vertebrates > Cartilaginous fishes)
The steps and any description are KEGG's general ones. This genome's genes are matched to them by orthology.
Only part of this genome's gene assignments is listed here.
Class: Genetic Information Processing > Folding, sorting and degradation

[Genes]
- get3 (140403238): arsenite/tail-anchored protein-transporting ATPase [K01551; EC 7.3.2.7, 7.3.-.-]
- srp14 (140397253): signal recognition particle subunit SRP14 [K03104]
- srp54 (140399249): signal recognition particle subunit SRP54 [K03106; EC 3.6.5.4]
- sec61g (140425026): protein transport protein SEC61 subunit gamma and related proteins [K07342]
- 140425028: protein transport protein SEC61 subunit gamma and related proteins [K07342]
- sec61b (140425074): protein transport protein SEC61 subunit beta [K09481]
- hspa5 (140399171): endoplasmic reticulum chaperone BiP [K09490; EC 5.6.1.10]
- 140388614: protein transport protein SEC61 subunit alpha [K10956]
- get4 (140394367): Golgi to ER traffic protein 4 [K23387]
- 140390377: large proline-rich protein BAG6 [K23390]
